Clusters of the STRING functional association network
Organism: Nelumbo nucifera

Ether lipid metabolism, and Diacylglycerol kinase: LOC104585628, LOC104589011, LOC104585630, LOC104587031, LOC104591750, LOC104595387, LOC104595775, LOC104596217, LOC104595755, LOC104596170, LOC104596208, LOC104594713, LOC104598692, LOC104599579, LOC104596943, LOC104599078, LOC104600747, LOC104601567, LOC104598241, LOC104598544, LOC104598883, LOC104601566, LOC104599751, LOC104603678, LOC104603276, LOC104604314, LOC104604840, LOC104605706, LOC104602382, LOC104606527, LOC104608339, LOC104608343, LOC104608394, LOC104608338, LOC104606085, LOC104608764, LOC104610502, LOC104610753, LOC104610980, LOC104610234, LOC104611342, LOC104610752, LOC104608337, LOC104608763, LOC104609638, LOC104612253, LOC104613327, LOC104613331, LOC104613359, LOC104588555, LOC104586711, LOC104592439, LOC104599329, LOC109115333
Ether lipid metabolism, and Diacylglycerol kinase: LOC104585628, LOC104589011, LOC104585630, LOC104587031, LOC104591750, LOC104595387, LOC104595775, LOC104596217, LOC104595755, LOC104596170, LOC104596208, LOC104598692, LOC104599579, LOC104596943, LOC104599078, LOC104600747, LOC104601567, LOC104598241, LOC104598883, LOC104601566, LOC104603678, LOC104603276, LOC104604314, LOC104604840, LOC104605706, LOC104602382, LOC104608339, LOC104608343, LOC104608394, LOC104608338, LOC104606085, LOC104608764, LOC104610502, LOC104610753, LOC104610980, LOC104611342, LOC104610752, LOC104608337, LOC104608763, LOC104609638, LOC104612253, LOC104613327, LOC104613331, LOC104613359, LOC104588555, LOC104586711, LOC104592439, LOC109115333
Ether lipid metabolism, and Phospholipid metabolism: LOC104585628, LOC104585630, LOC104591750, LOC104595387, LOC104595775, LOC104596217, LOC104595755, LOC104596170, LOC104596208, LOC104598692, LOC104599579, LOC104596943, LOC104599078, LOC104600747, LOC104601567, LOC104598241, LOC104598883, LOC104601566, LOC104603678, LOC104603276, LOC104604314, LOC104604840, LOC104602382, LOC104608339, LOC104608343, LOC104608394, LOC104608338, LOC104606085, LOC104608764, LOC104610502, LOC104610753, LOC104610980, LOC104611342, LOC104610752, LOC104608337, LOC104608763, LOC104613327, LOC104613331, LOC104613359, LOC104588555, LOC104586711, LOC104592439
Ether lipid metabolism, and Phosphatidylserine decarboxylase: LOC104591750, LOC104595387, LOC104598692, LOC104599579, LOC104596943, LOC104599078, LOC104600747, LOC104601567, LOC104598241, LOC104598883, LOC104601566, LOC104603678, LOC104603276, LOC104604314, LOC104602382, LOC104608339, LOC104608338, LOC104606085, LOC104608764, LOC104610502, LOC104610753, LOC104610980, LOC104610752, LOC104608337, LOC104613327, LOC104613331, LOC104613359, LOC104588555, LOC104592439
Ether lipid metabolism, and Phosphatidylserine decarboxylase: LOC104591750, LOC104595387, LOC104598692, LOC104599579, LOC104600747, LOC104601567, LOC104598241, LOC104601566, LOC104603678, LOC104604314, LOC104602382, LOC104608339, LOC104606085, LOC104608764, LOC104610502, LOC104610753, LOC104610980, LOC104610752, LOC104613327, LOC104613331, LOC104588555
Mixed, incl. Phosphatidylserine decarboxylase, and Phospholipase A2: LOC104598692, LOC104599579, LOC104601567, LOC104598241, LOC104601566, LOC104602382, LOC104608764, LOC104610502, LOC104610980, LOC104613331
Phospholipase A2, and Phosphatidylserine 1-acylhydrolase activity: LOC104598692, LOC104601567, LOC104601566, LOC104610502, LOC104610980
Phospholipase D, plant, and Phospholipase C activity: LOC104591750, LOC104595387, LOC104600747, LOC104603678, LOC104608339, LOC104606085, LOC104610753, LOC104610752, LOC104613327, LOC104588555
Phospholipase D-like domain, and Phospholipid methyltransferase: LOC104591750, LOC104595387, LOC104600747, LOC104610753, LOC104610752
1-acylglycerophosphoserine O-acyltransferase activity, and Phosphoesterase: LOC104585628, LOC104585630, LOC104595775, LOC104596217, LOC104595755, LOC104596170, LOC104604840, LOC104608343, LOC104608394, LOC104608763
1-acylglycerophosphoserine O-acyltransferase activity: LOC104595775, LOC104596217, LOC104595755, LOC104596170, LOC104608343
Cytidylyltransferase family, and CDP-diacylglycerol--glycerol-3-phosphate 3-phosphatidyltransferase: LOC104594713, LOC104598544, LOC104606527, LOC104610234, LOC104599329
Glycerolipid metabolism: LOC104586160, LOC104586668, LOC104586047, LOC104589849, LOC104592530, LOC104590241, LOC104594673, LOC104593467, LOC104597312, LOC104599243, LOC104600613, LOC104596978, LOC104597980, LOC104605433, LOC104606652, LOC104606873, LOC104607169, LOC104606026, LOC104609357, LOC104606872, LOC104607168, LOC104611249, LOC104613308, LOC104611212, LOC104612009, LOC104612529, LOC104607946, LOC104607819, LOC104613307
Mixed, incl. Phosphatidate phosphatase activity, and Phospholipid:diacylglycerol acyltransferase activity: LOC104586160, LOC104586668, LOC104586047, LOC104592530, LOC104594673, LOC104599243, LOC104600613, LOC104597980, LOC104606652, LOC104606873, LOC104607169, LOC104606026, LOC104609357, LOC104606872, LOC104607168, LOC104611249, LOC104613308, LOC104612009, LOC104612529, LOC104607946, LOC104613307
NAC A/B domain superfamily: LOC104593871, LOC104593247, LOC104593640, LOC104596829, LOC104596832
Phosphatidate phosphatase activity, and Phospholipid:diacylglycerol acyltransferase activity: LOC104594673, LOC104599243, LOC104600613, LOC104606652, LOC104606026, LOC104609357, LOC104611249, LOC104613308, LOC104612529, LOC104607946, LOC104613307
Phospholipid:diacylglycerol acyltransferase activity, and Phosphatidate (PA) phosphatase-related: LOC104600613, LOC104606652, LOC104609357, LOC104611249, LOC104613308, LOC104612529
LIPIN family, and Phosphatidate (PA) phosphatase-related: LOC104594673, LOC104599243, LOC104606026, LOC104607946, LOC104613307
Diacylglycerol O-acyltransferase activity, and Triacylglycerol lipase, N-terminal: LOC104586668, LOC104606873, LOC104606872, LOC104607168, LOC104612009
Digalactosyldiacylglycerol synthase 1/2, and Monogalactosyldiacylglycerol (MGDG) synthase: LOC104589849, LOC104590241, LOC104605433, LOC104611212, LOC104607819
Phospholipid/glycerol acyltransferase, and glycerol-3-phosphate dehydrogenase complex: LOC104585685, LOC104587673, LOC104586329, LOC104591517, LOC104594475, LOC104590598, LOC104596037, LOC104596970, LOC104596036, LOC104597144, LOC104597462, LOC104598728, LOC104599031, LOC104598730, LOC104601228, LOC104598729, LOC104601066, LOC104604515, LOC104604905, LOC104605026, LOC104603427, LOC104606266, LOC104610618, LOC104611454, LOC104613445, LOC104612706, LOC104610790, LOC104590141, LOC104597385
glycerol-3-phosphate 2-O-acyltransferase activity, and Haloacid dehalogenase-like hydrolase: LOC104585685, LOC104587673, LOC104591517, LOC104596037, LOC104596036, LOC104597144, LOC104598728, LOC104599031, LOC104598730, LOC104601228, LOC104598729, LOC104601066, LOC104605026, LOC104610618, LOC104611454
glycerol-3-phosphate O-acyltransferase activity, and Haloacid dehalogenase-like hydrolase: LOC104585685, LOC104587673, LOC104591517, LOC104596037, LOC104597144, LOC104598730, LOC104601228, LOC104601066, LOC104610618, LOC104611454
glycerol-3-phosphate O-acyltransferase activity, and Cyclic-nucleotide phosphodiesterase activity: LOC104585685, LOC104587673, LOC104591517, LOC104601228, LOC104611454
Alditol phosphate metabolic process, and Acyltransferase C-terminus: LOC104586329, LOC104594475, LOC104597462, LOC104604515, LOC104604905, LOC104603427, LOC104606266, LOC104613445, LOC104612706, LOC104590141, LOC104597385
Acyltransferase C-terminus, and 1-acyl-sn-glycerol-3-phosphate acyltransferase: LOC104597462, LOC104603427, LOC104612706, LOC104590141, LOC104597385
Glycerol-3-phosphate dehydrogenase, NAD-dependent, and Triglyceride catabolism: LOC104586329, LOC104594475, LOC104604515, LOC104606266, LOC104613445
Mixed, incl. Vma22/CCDC115, and 1-acyl-sn-glycerol-3-phosphate acyltransferase: LOC104586667, LOC104592471, LOC104603782, LOC104602813, LOC104612818
Phosphatidylcholine biosynthetic process, and Glycerophosphodiester phosphodiesterase domain: LOC104592359, LOC104590301, LOC104595333, LOC104591797, LOC104592398, LOC104592800, LOC104597807, LOC104599310, LOC104597936, LOC104599707, LOC104600556, LOC104601607, LOC104601850, LOC104605503, LOC104611427, LOC104612937, LOC104609969, LOC104600402
Phosphonate and phosphinate metabolism, and Choline/ethanolamine kinase: LOC104590301, LOC104592398, LOC104597807, LOC104599707, LOC104600556, LOC104601607, LOC104601850, LOC104605503, LOC104611427, LOC104612937, LOC104609969, LOC104600402
Phosphatidylcholine biosynthetic process: LOC104590301, LOC104599707, LOC104601850, LOC104605503, LOC104611427, LOC104609969, LOC104600402
Protein initiator methionine removal, and Peptide deformylase: LOC104592392, LOC104591396, LOC104605917, LOC104602275, LOC104612217
Glycerophosphodiester phosphodiesterase domain, and Protein depalmitoylation: LOC104592359, LOC104595333, LOC104591797, LOC104592800, LOC104599310, LOC104597936
Mixed, incl. Long-chain fatty acid-CoA ligase activity, and Serine aminopeptidase, S33: LOC104589237, LOC104585846, LOC104585974, LOC104588607, LOC104587046, LOC104592290, LOC104588945, LOC104590423, LOC104593574, LOC104591807, LOC104595641, LOC104596495, LOC104592538, LOC104597090, LOC104595813, LOC104600370, LOC104598428, LOC104602943, LOC104599191, LOC104600473, LOC104601125, LOC104603996, LOC104605556, LOC104602502, LOC104606274, LOC104605020, LOC104610478, LOC104607254, LOC104607053, LOC104612087, LOC104613438, LOC109114237, LOC104594794, LOC104607619
Mixed, incl. Long-chain fatty acid-CoA ligase activity, and Acyl chain remodeling of DAG and TAG: LOC104589237, LOC104585846, LOC104588607, LOC104587046, LOC104592290, LOC104590423, LOC104593574, LOC104595641, LOC104596495, LOC104592538, LOC104597090, LOC104595813, LOC104600370, LOC104598428, LOC104602943, LOC104599191, LOC104601125, LOC104603996, LOC104602502, LOC104605020, LOC104610478, LOC104607254, LOC104607053, LOC104612087, LOC104594794, LOC104607619
Long-chain fatty acid-CoA ligase activity, and Palmitoyl protein thioesterase: LOC104585846, LOC104587046, LOC104592290, LOC104590423, LOC104595641, LOC104596495, LOC104595813, LOC104600370, LOC104598428, LOC104603996, LOC104605020, LOC104610478, LOC104607053, LOC104612087, LOC104607619
Long-chain fatty acid-CoA ligase activity: LOC104585846, LOC104587046, LOC104592290, LOC104590423, LOC104596495, LOC104595813, LOC104603996, LOC104605020, LOC104607053, LOC104612087
Free fatty acids regulate insulin secretion, and Acyl-ACP thioesterase: LOC104585846, LOC104587046, LOC104592290, LOC104590423, LOC104595813
Glycerol kinase, and Acyl chain remodeling of DAG and TAG: LOC104589237, LOC104588607, LOC104593574, LOC104592538, LOC104597090, LOC104599191, LOC104601125, LOC104602502, LOC104607254, LOC104594794
Glycerol kinase, and Phosphoglycolate phosphatase-like, domain 2: LOC104589237, LOC104588607, LOC104592538, LOC104599191, LOC104602502
